Glycolysis / Gluconeogenesis - Oceanotoga sp. DSM 15011
KEGG pathway ocs00010
Organism: Oceanotoga sp. DSM 15011 (Prokaryotes > Bacteria > Thermotogota > Oceanotoga)
The steps and any description are KEGG's general ones. This genome's genes are matched to them by orthology.
Class: Metabolism > Carbohydrate metabolism

Glycolysis is the process of converting glucose into pyruvate and generating small amounts of ATP (energy) and NADH (reducing power). It is a central pathway that produces important precursor metabolites: six-carbon compounds of glucose-6P and fructose-6P and three-carbon compounds of glycerone-P, glyceraldehyde-3P, glycerate-3P, phosphoenolpyruvate, and pyruvate. Acetyl-CoA, another important precursor metabolite, is produced by oxidative decarboxylation of pyruvate. When the enzyme genes of this pathway are examined in completely sequenced genomes, the reaction steps of three-carbon compounds from glycerone-P to pyruvate form a conserved core module, which is found in almost all organisms and which sometimes contains operon structures in bacterial genomes. Gluconeogenesis is a synthesis pathway of glucose from noncarbohydrate precursors. It is essentially a reversal of glycolysis with minor variations of alternative paths.

Glycolysis (Embden-Meyerhof pathway), glucose => pyruvate (module M00001, complete in this genome):
(1) alpha-D-Glucose => alpha-D-Glucose 6-phosphate. ATP + alpha-D-Glucose <=> ADP + alpha-D-Glucose 6-phosphate (R01786, EC 2.7.1.2). Catalysed by glucokinase: OF820_00665.
(2) alpha-D-Glucose 6-phosphate <=> D-Fructose 6-phosphate (R13199, EC 5.3.1.9). Catalysed by glucose-6-phosphate isomerase: OF820_07270.
(3) D-Fructose 6-phosphate => D-Fructose 1,6-bisphosphate. ATP + D-Fructose 6-phosphate <=> ADP + D-Fructose 1,6-bisphosphate (R00756, EC 2.7.1.11). Catalysed by 6-phosphofructokinase 1: pfkA (OF820_02045); ATP-dependent phosphofructokinase / diphosphate-dependent phosphofructokinase: OF820_02280.
(4) D-Fructose 1,6-bisphosphate <=> Glycerone phosphate + D-Glyceraldehyde 3-phosphate (R01068, EC 4.1.2.13). Catalysed by fructose-bisphosphate aldolase, class II: fba (OF820_04640).
(5) Glycerone phosphate <=> D-Glyceraldehyde 3-phosphate. D-Glyceraldehyde 3-phosphate <=> Glycerone phosphate (R01015, EC 5.3.1.1). Catalysed by triosephosphate isomerase (TIM): tpiA (OF820_03215).
(6) D-Glyceraldehyde 3-phosphate <=> 3-Phospho-D-glyceroyl phosphate. D-Glyceraldehyde 3-phosphate + Orthophosphate + NAD+ <=> 3-Phospho-D-glyceroyl phosphate + NADH + H+ (R01061, EC 1.2.1.12). Catalysed by glyceraldehyde 3-phosphate dehydrogenase (phosphorylating): gap (OF820_03220).
(7) 3-Phospho-D-glyceroyl phosphate <=> 3-Phospho-D-glycerate. ATP + 3-Phospho-D-glycerate <=> ADP + 3-Phospho-D-glyceroyl phosphate (R01512, EC 2.7.2.3). Catalysed by phosphoglycerate kinase: tpiA.
(8) 3-Phospho-D-glycerate <=> 2-Phospho-D-glycerate. 2-Phospho-D-glycerate <=> 3-Phospho-D-glycerate (R01518, EC 5.4.2.11). Catalysed by 2,3-bisphosphoglycerate-dependent phosphoglycerate mutase: gpmA (OF820_01550).
(9) 2-Phospho-D-glycerate <=> Phosphoenolpyruvate. 2-Phospho-D-glycerate <=> Phosphoenolpyruvate + H2O (R00658, EC 4.2.1.11). Catalysed by enolase 1/2/3: eno (OF820_13090).
(10) Phosphoenolpyruvate => Pyruvate. ATP + Pyruvate <=> ADP + Phosphoenolpyruvate (R00200, EC 2.7.1.40). Catalysed by pyruvate kinase: pyk (OF820_02050).

Pyruvate oxidation, pyruvate => acetyl-CoA (module M00307, complete in this genome):
(1) Pyruvate + Thiamin diphosphate => 2-(alpha-Hydroxyethyl)thiamine diphosphate. Pyruvate + Thiamin diphosphate <=> 2-(alpha-Hydroxyethyl)thiamine diphosphate + CO2 (R00014, EC 1.2.4.1). Catalysed by pyruvate dehydrogenase E1 component subunit alpha: pdhA (OF820_09890); pyruvate dehydrogenase E1 component subunit beta: OF820_09885.
(2) 2-(alpha-Hydroxyethyl)thiamine diphosphate + Enzyme N6-(lipoyl)lysine <=> [Dihydrolipoyllysine-residue acetyltransferase] S-acetyldihydrolipoyllysine + Thiamin diphosphate (R03270, EC 1.2.4.1). Catalysed by pyruvate dehydrogenase E1 component subunit alpha: pdhA; pyruvate dehydrogenase E1 component subunit beta: OF820_09885.
(3) [Dihydrolipoyllysine-residue acetyltransferase] S-acetyldihydrolipoyllysine <=> Acetyl-CoA + Enzyme N6-(dihydrolipoyl)lysine. Acetyl-CoA + Enzyme N6-(dihydrolipoyl)lysine <=> CoA + [Dihydrolipoyllysine-residue acetyltransferase] S-acetyldihydrolipoyllysine (R02569, EC 2.3.1.12). Catalysed by pyruvate dehydrogenase E2 component (dihydrolipoyllysine-residue acetyltransferase): OF820_09880.
  Alternative to steps 1-3: Pyruvate => Acetyl-CoA. Pyruvate + CoA + NAD+ <=> Acetyl-CoA + CO2 + NADH + H+ (R00209, EC 1.2.1.104). Catalysed by pyruvate dehydrogenase E1 component subunit alpha: pdhA; pyruvate dehydrogenase E1 component subunit beta: OF820_09885; dihydrolipoyl dehydrogenase: lpdA (OF820_05495), lpdA (OF820_09875); pyruvate dehydrogenase E2 component (dihydrolipoyllysine-residue acetyltransferase): OF820_09880. Alternatively: 2 Reduced ferredoxin + Acetyl-CoA + CO2 + 2 H+ <=> 2 Oxidized ferredoxin + Pyruvate + CoA (R01196, EC 1.2.7.1, 1.2.7.11). Catalysed by pyruvate ferredoxin oxidoreductase alpha subunit: porA (OF820_11590); pyruvate ferredoxin oxidoreductase beta subunit: OF820_11585; pyruvate ferredoxin oxidoreductase delta subunit: OF820_11595; pyruvate ferredoxin oxidoreductase gamma subunit: OF820_11600; 2-oxoglutarate/2-oxoacid ferredoxin oxidoreductase subunit alpha: OF820_04185, OF820_04580, OF820_05470; 2-oxoglutarate/2-oxoacid ferredoxin oxidoreductase subunit beta: OF820_00710, OF820_04575, OF820_05475.
(4) Enzyme N6-(dihydrolipoyl)lysine <=> Enzyme N6-(lipoyl)lysine. Enzyme N6-(dihydrolipoyl)lysine + NAD+ <=> Enzyme N6-(lipoyl)lysine + NADH + H+ (R07618, EC 1.8.1.4). Catalysed by dihydrolipoyl dehydrogenase: lpdA.

Further reactions:
  D-Fructose 1,6-bisphosphate => D-Fructose 6-phosphate. D-Fructose 1,6-bisphosphate + H2O <=> D-Fructose 6-phosphate + Orthophosphate (R00762, EC 3.1.3.11). Catalysed by fructose-1,6-bisphosphatase II: glpX (OF820_02945).
  alpha-D-Glucose <=> beta-D-Glucose (R01602, EC 5.1.3.3). Catalysed by aldose 1-epimerase: OF820_06885.
  beta-D-Glucose => beta-D-Glucose 6-phosphate. ATP + beta-D-Glucose <=> ADP + beta-D-Glucose 6-phosphate (R01600, EC 2.7.1.2). Catalysed by glucokinase: OF820_00665.
  alpha-D-Glucose 6-phosphate <=> beta-D-Glucose 6-phosphate (R02739, EC 5.3.1.9). Catalysed by glucose-6-phosphate isomerase: OF820_07270.
  alpha-D-Glucose 6-phosphate <=> beta-D-Fructose 6-phosphate (R02740, EC 5.3.1.9). Catalysed by glucose-6-phosphate isomerase: OF820_07270.
  D-Fructose 6-phosphate <=> D-Fructose 1,6-bisphosphate. Diphosphate + D-Fructose 6-phosphate <=> Orthophosphate + D-Fructose 1,6-bisphosphate (R00764, EC 2.7.1.90). Catalysed by ATP-dependent phosphofructokinase / diphosphate-dependent phosphofructokinase: OF820_02280.
  Pyruvate <=> Phosphoenolpyruvate. ATP + Pyruvate + Orthophosphate <=> AMP + Phosphoenolpyruvate + Diphosphate (R00206, EC 2.7.9.1). Catalysed by pyruvate, orthophosphate dikinase: ppdK (OF820_04200).
  Acetaldehyde <=> Acetate. Acetaldehyde + NAD+ + H2O <=> Acetate + NADH + H+ (R00710, EC 1.2.1.3). Catalysed by aldehyde dehydrogenase (NAD+): OF820_07050.
  Ethanol <=> Acetaldehyde. Ethanol + NAD+ <=> Acetaldehyde + NADH + H+ (R00754, EC 1.1.1.1). Catalysed by acetaldehyde dehydrogenase / alcohol dehydrogenase: adhE (OF820_07100).
  D-Glucose 1-phosphate <=> alpha-D-Glucose 6-phosphate (R00959, EC 5.4.2.2). Catalysed by phosphoglucomutase: OF820_02330, OF820_04285.
  D-Glucose => alpha-D-Glucose 6-phosphate. Protein N(pi)-phospho-L-histidine + D-Glucose <=> Protein histidine + alpha-D-Glucose 6-phosphate (R02738, EC 2.7.1.199). Catalysed by sugar PTS system EIIA component: OF820_10420.
  Salicin => Salicin 6-phosphate. Protein N(pi)-phospho-L-histidine + Salicin <=> Protein histidine + Salicin 6-phosphate (R04394, EC 2.7.1.-). Catalysed by sugar PTS system EIIA component: OF820_10420.
  Salicin 6-phosphate => beta-D-Glucose 6-phosphate. Salicin 6-phosphate + H2O <=> Salicyl alcohol + beta-D-Glucose 6-phosphate (R05134, EC 3.2.1.86). Catalysed by 6-phospho-beta-glucosidase: OF820_05950, ascB (OF820_10395).
  Arbutin => Arbutin 6-phosphate. Protein N(pi)-phospho-L-histidine + Arbutin <=> Protein histidine + Arbutin 6-phosphate (R05132, EC 2.7.1.-). Catalysed by sugar PTS system EIIA component: OF820_10420.
  Arbutin 6-phosphate => beta-D-Glucose 6-phosphate. Arbutin 6-phosphate + H2O <=> Hydroquinone + beta-D-Glucose 6-phosphate (R05133, EC 3.2.1.86). Catalysed by 6-phospho-beta-glucosidase: OF820_05950, ascB.

Compounds on the reference map, across all species:
Pyruvate; Acetyl-CoA; D-Glucose; Acetate; Oxaloacetate; Thiamin diphosphate; Phosphoenolpyruvate; Acetaldehyde; D-Fructose 6-phosphate; D-Glucose 1-phosphate; Glycerone phosphate; D-Glyceraldehyde 3-phosphate; (S)-Lactate; 3-Phospho-D-glycerate; beta-D-Glucose; 3-Phospho-D-glyceroyl phosphate; alpha-D-Glucose; D-Fructose 1,6-bisphosphate; Ethanol; 2-Phospho-D-glycerate; alpha-D-Glucose 6-phosphate; 2,3-Bisphospho-D-glycerate; beta-D-Glucose 6-phosphate; Salicin; 2-(alpha-Hydroxyethyl)thiamine diphosphate; Arbutin; Arbutin 6-phosphate; Salicin 6-phosphate; Enzyme N6-(lipoyl)lysine; Enzyme N6-(dihydrolipoyl)lysine; [Dihydrolipoyllysine-residue acetyltransferase] S-acetyldihydrolipoyllysine

Modules complete in this genome:
  Glycolysis, core module involving three-carbon compounds (M00002)
  Glycolysis (Embden-Meyerhof pathway), glucose => pyruvate (M00001)
  Pyruvate oxidation, pyruvate => acetyl-CoA (M00307)

Related pathways:
  Citrate cycle (TCA cycle); Pentose phosphate pathway; Starch and sucrose metabolism; Pyruvate metabolism; Propanoate metabolism; Carbon fixation by Calvin cycle
